Target: Calb2
Organism: Rattus norvegicus (translated from human by orthology)
Evidence: text mining, prediction, high-throughput screens or automatic expansion of pathway diagrams; not curated as such by hand
Identifier: P47728
Protein name: Calretinin

Text-mined or predicted regulation:
- Transcription factors without a cited paper, each regulates transcription of Calb2: A0A8I5ZMQ8 [HOCOMOCO, PAZAR, DoRothEA confidence C]; E2f4 [RegNetwork, TRED, DoRothEA confidence D]; Egr1, Esr1, Gata3, Hnf4a [PAZAR, DoRothEA confidence D]; Rad21 [ENCODE-proximal]; Tfap2c [ARACNe-GTEx, PAZAR, DoRothEA confidence D]; Zc3h8 [ReMap, DoRothEA confidence D]